Tmem17
Organism: Mus musculus (translated from human by orthology)
Identifier: Q8K0U3
Protein name: Transmembrane protein 17

Regulation collected from pathway and interaction resources:
Foxp3 (Forkhead box protein P3) regulates transcription of Tmem17 [HTRIdb; PMID 20554955]
Binding partners, no direction known: Yif1a [HuRI, IntAct; PMID 32296183]